# Pinene, camphor and geraniol degradation - Novilysobacter avium
KEGG pathway lavi00907
Organism: Novilysobacter avium (Prokaryotes > Bacteria > other Gammaproteobacteria > Novilysobacter)
Projected from a reference pathway through KEGG orthologs, so not all of it need apply to this organism.
Class: Metabolism > Metabolism of terpenoids and polyketides

Reactions
* 3-Hydroxy-3-(4-methylpent-3-en-1-yl)glutaryl-CoA => 7-Methyl-3-oxo-6-octenoyl-CoA. 3-Hydroxy-3-(4-methylpent-3-en-1-yl)glutaryl-CoA <=> 7-Methyl-3-oxo-6-octenoyl-CoA + Acetate (R08090, EC 4.1.3.4). Catalysed by hydroxymethylglutaryl-CoA lyase: INQ42_05330.
* 7-Methyl-3-oxo-6-octenoyl-CoA => 5-Methylhex-4-enoyl-CoA. 7-Methyl-3-oxo-6-octenoyl-CoA + CoA <=> 5-Methylhex-4-enoyl-CoA + Acetyl-CoA (R08091, EC 2.3.1.16). Catalysed by acetyl-CoA acyltransferase: INQ42_06260.
* (2E)-5-Methylhexa-2,4-dienoyl-CoA => 3-Hydroxy-5-methylhex-4-enoyl-CoA. (2E)-5-Methylhexa-2,4-dienoyl-CoA + H2O <=> 3-Hydroxy-5-methylhex-4-enoyl-CoA (R08093, EC 4.2.1.17). Catalysed by 3-hydroxyacyl-CoA dehydrogenase / enoyl-CoA hydratase / 3-hydroxybutyryl-CoA epimerase: INQ42_09125.
* 3-Hydroxy-5-methylhex-4-enoyl-CoA => 5-Methyl-3-oxo-4-hexenoyl-CoA. 3-Hydroxy-5-methylhex-4-enoyl-CoA + NAD+ <=> 5-Methyl-3-oxo-4-hexenoyl-CoA + NADH + H+ (R08094, EC 1.1.1.35). Catalysed by 3-hydroxyacyl-CoA dehydrogenase / enoyl-CoA hydratase / 3-hydroxybutyryl-CoA epimerase: INQ42_09125.
* 5-Methyl-3-oxo-4-hexenoyl-CoA => 3-Methylcrotonyl-CoA. 5-Methyl-3-oxo-4-hexenoyl-CoA + CoA <=> 3-Methylcrotonyl-CoA + Acetyl-CoA (R08095, EC 2.3.1.16). Catalysed by acetyl-CoA acyltransferase: INQ42_06260.
* cis-2-Methyl-5-isopropylhexa-2,5-dienoyl-CoA => 3-Hydroxy-2,6-dimethyl-5-methylene-heptanoyl-CoA. cis-2-Methyl-5-isopropylhexa-2,5-dienoyl-CoA + H2O <=> 3-Hydroxy-2,6-dimethyl-5-methylene-heptanoyl-CoA (R06411, EC 4.2.1.17). Catalysed by 3-hydroxyacyl-CoA dehydrogenase / enoyl-CoA hydratase / 3-hydroxybutyryl-CoA epimerase: INQ42_09125.
* trans-2-Methyl-5-isopropylhexa-2,5-dienoyl-CoA => 3-Hydroxy-2,6-dimethyl-5-methylene-heptanoyl-CoA. trans-2-Methyl-5-isopropylhexa-2,5-dienoyl-CoA + H2O <=> 3-Hydroxy-2,6-dimethyl-5-methylene-heptanoyl-CoA (R06412, EC 4.2.1.17). Catalysed by 3-hydroxyacyl-CoA dehydrogenase / enoyl-CoA hydratase / 3-hydroxybutyryl-CoA epimerase: INQ42_09125.
* Links (R)-(+)-Citronellal and Citronellate. (R)-(+)-Citronellal + NAD+ + H2O <=> Citronellate + NADH + H+ (R08087, EC 1.2.1.-). Catalysed by citronellol/citronellal dehydrogenase: INQ42_03025.
* Links (S)-(-)-Citronellal and Citronellate. (S)-(-)-Citronellal + NAD+ + H2O <=> Citronellate + NADH + H+ (R08096, EC 1.2.1.-). Catalysed by citronellol/citronellal dehydrogenase: INQ42_03025.
* Links beta-Citronellol and (R)-(+)-Citronellal. beta-Citronellol + NAD+ <=> (R)-(+)-Citronellal + NADH + H+ (R10125, EC 1.1.1.-). Catalysed by citronellol/citronellal dehydrogenase: INQ42_03025.
* Links (-)-Citronellol and (S)-(-)-Citronellal. (-)-Citronellol + NAD+ <=> (S)-(-)-Citronellal + NADH + H+ (R10126, EC 1.1.1.-). Catalysed by citronellol/citronellal dehydrogenase: INQ42_03025.
